GMP biosynthesis in Weissella soli

Class: Purine metabolism. Proteins placed by automatic annotation (unreviewed entries).

Sub-pathway: GMP from XMP (L-Gln route)
Step 1 of 1: GMP synthase (glutamine-hydrolyzing) (EC 6.3.5.2). Genes: guaA (DFP99_1088, A0A288QAV5)
  XMP + L-glutamine + ATP + H2O = GMP + L-glutamate + AMP + diphosphate + 2 H(+) [RHEA:11680]
